L-threonine degradation via propanoate pathway in Rhodoferax aquaticus

Class: Amino-acid degradation. Proteins placed by automatic annotation (unreviewed entries).

Sub-pathway: propanoate from L-threonine
Step 1 of 4: threonine ammonia-lyase (EC 4.3.1.19); L-serine ammonia-lyase (EC 4.3.1.17). Genes: EXZ61_21220 (A0A515EV88)
  L-threonine = 2-oxobutanoate + NH4(+) [RHEA:22108]
  L-serine = pyruvate + NH4(+) [RHEA:19169]
